Lipoteichoic acid biosynthesis in Liquorilactobacillus aquaticus DSM 21051

Class: Cell wall biogenesis. Proteins placed by automatic annotation (unreviewed entries).

Member: D-alanine--[D-alanyl-carrier protein] ligase (EC 6.2.1.54). Genes: dltA (FC19_GL001247, A0A0R2D5E6)
  holo-[D-alanyl-carrier protein] + D-alanine + ATP = D-alanyl-[D-alanyl-carrier protein] + AMP + diphosphate [RHEA:55132]
Other members. Genes: FC19_GL001246 (A0A0R2CVC1), dltC (FC19_GL001245, A0A0R2CVN6), FC19_GL001244 (A0A0R2D5W7)
